MapMan bin: Protein homeostasis > protein quality control > ER Quality Control (ERQC) machinery > BiP chaperone system > ERdj3B-BiP-SDF2 chaperone complex > component SDF2
Species: Daucus carota
Database: MapMan bin assignment (PLAZA 5.0)
Identifier: 19.1.1.2.1.3
Parent bin: Protein homeostasis > protein quality control > ER Quality Control (ERQC) machinery > BiP chaperone system > ERdj3B-BiP-SDF2 chaperone complex

Genes assigned to this bin (2):
- DCAR_025575
- DCAR_021366
